XMP biosynthesis via de novo pathway in Actinacidiphila guanduensis

Class: Purine metabolism. Proteins placed by automatic annotation (unreviewed entries).

Sub-pathway: XMP from IMP
Step 1 of 1: IMP dehydrogenase (EC 1.1.1.205). Genes: guaB (SAMN05216259_109268, A0A1H0J7I1)
  IMP + NAD(+) + H2O = XMP + NADH + H(+) [RHEA:11708]
